Pentose phosphate pathway in Corvus moneduloides

Class: Carbohydrate degradation. Proteins placed by automatic annotation (unreviewed entries).

Sub-pathway: D-glyceraldehyde 3-phosphate and beta-D-fructose 6-phosphate from D-ribose 5-phosphate and D-xylulose 5-phosphate (non-oxidative stage)
Step 2 of 3: transaldolase (EC 2.2.1.2). Genes: TALDO1 (A0A8C3H0F0)
  D-sedoheptulose 7-phosphate + D-glyceraldehyde 3-phosphate = D-erythrose 4-phosphate + beta-D-fructose 6-phosphate [RHEA:17053]

Sub-pathway: D-ribulose 5-phosphate from D-glucose 6-phosphate (oxidative stage)
Step 2 of 3: 6-phosphogluconolactonase (EC 3.1.1.31); glucose-6-phosphate dehydrogenase (NADP(+)) (EC 1.1.1.49); glucose-6-phosphate dehydrogenase [NAD(P)(+)] (EC 1.1.1.363); glucose 1-dehydrogenase [NAD(P)(+)] (EC 1.1.1.47). Genes: H6PD (A0A8C3DYW9)
  6-phospho-D-glucono-1,5-lactone + H2O = 6-phospho-D-gluconate + H(+) [RHEA:12556]
  D-glucose 6-phosphate + NADP(+) = 6-phospho-D-glucono-1,5-lactone + NADPH + H(+) [RHEA:15841]
  D-glucose 6-phosphate + NAD(+) = 6-phospho-D-glucono-1,5-lactone + NADH + H(+) [RHEA:38215]
  D-glucose + NADP(+) = D-glucono-1,5-lactone + NADPH + H(+) [RHEA:14405]
  2-deoxy-D-glucose 6-phosphate + NAD(+) = 2-deoxy-6-phospho-D-glucono-1,5-lactone + NADH + H(+) [RHEA:62064]
  2-deoxy-D-glucose 6-phosphate + NADP(+) = 2-deoxy-6-phospho-D-glucono-1,5-lactone + NADPH + H(+) [RHEA:62068]
  D-glucose + NAD(+) = D-glucono-1,5-lactone + NADH + H(+) [RHEA:14293]
  D-glucosamine 6-phosphate + NADP(+) = 2-amino-2-deoxy-6-phospho-D-glucono-1,5-lactone + NADPH + 2 H(+) [RHEA:62088]
  D-galactose 6-phosphate + NAD(+) = 6-phospho-D-galactono-1,5-lactone + NADH + H(+) [RHEA:62076]
  D-glucose 6-sulfate + NADP(+) = 6-sulfo-D-glucono-1,5-lactone + NADPH + H(+) [RHEA:62080]
  D-galactose 6-phosphate + NADP(+) = 6-phospho-D-galactono-1,5-lactone + NADPH + H(+) [RHEA:62072]
Step 3 of 3: phosphogluconate dehydrogenase (NADP(+)-dependent, decarboxylating) (EC 1.1.1.44). Genes: PGD (A0A8C3DWK2)
  6-phospho-D-gluconate + NADP(+) = D-ribulose 5-phosphate + CO2 + NADPH [RHEA:10116]

Not placed at a step:
Other members. Genes: RPIA (A0A8C3DZZ2), H6PD (A0A8C3E209)
